AGORA2 Bacteroides thetaiotaomicron VPI 5482: Urea cycle
Organism: Bacteroides thetaiotaomicron VPI 5482
6 reactions and 5 genes.

1. N-acetylglutamate synthase, EC 2.3.1.1
   Acetyl-CoA + L-glutamate → N-acetyl-L-glutamate(2-) + CoA + H+  (cytosol)
   Genes: 226186.12.3823_3.peg

2. Acetylornithine deacetylase, reversible, EC 3.5.1.14, 3.5.1.16
   N(2)-acetyl-L-ornithine + H2O ⇌ Acetate + Ornithine  (cytosol)
   Genes: 226186.12.3820.peg

3. ornithine carbamoyltransferase, EC 2.1.3.3
   Carbamoyl phosphate + Ornithine ⇌ L-citrulline + H+ + phosphate  (cytosol)
   Genes: 226186.12.3778_22.peg

4. N-acetyl-g-glutamyl-phosphate reductase, EC 1.2.1.38
   2-acetamido-5-oxopentanoate + NADP+ + phosphate ⇌ N-acetyl-L-gamma-glutamyl phosphate(3-) + H+ + NADPH  (cytosol)
   Genes: 226186.12.3463.peg

5. Arginase, EC 3.5.3.1
   L-arginine + H2O → Ornithine + Urea  (cytosol)
   Genes: 6666666.58896.peg.1159

6. L-Glutamate 5-Semialdehyde Dehydratase (Spontaneous)
   L-Glutamate 5-semialdehyde → 1-Pyrroline-5-carboxylate + H2O + H+  (cytosol)

Genes: 226186.12.3823_3.peg, 226186.12.3820.peg, 226186.12.3463.peg, 6666666.58896.peg.1159, 226186.12.3778_22.peg